dTMP de novo biosynthesis (mitochondrial)

Organism: Oryza barthii
Source: ObarthiiCyc enzyme list, placed on PMN pathways by enzyme name (computationally predicted pathway/genome database)

Identifier: PWY66-385
Pathway class: Nucleoside and Nucleotide Biosynthesis
Evidence in the reference record: computational

Steps:
1. a 7,8-dihydrofolate + NADPH + H+ => a tetrahydrofolate + NADP+ (EC 1.5.1.3; DIHYDROFOLATEREDUCT-RXN)
   enzyme: dihydrofolate reductase, encoded by OBART11G13600, OBART12G10980, OBART02G21380
   follows step 3
2. L-serine + a tetrahydrofolate <=> glycine + a 5,10-methylenetetrahydrofolate + H2O (EC 2.1.2.1; GLYOHMETRANS-RXN)
   enzyme: 5,10-methylenetetrahydrofolate:glycine hydroxymethyltransferase, encoded by OBART11G12640, OBART03G33470, OBART12G09570, OBART05G17450, OBART01G38980
3. a 5,10-methylenetetrahydrofolate + dUMP => dTMP + a 7,8-dihydrofolate (EC 2.1.1.45; THYMIDYLATESYN-RXN)
   enzyme: thymidylate synthase, encoded by OBART11G13600, OBART12G10980

Genes (8): OBART11G13600, OBART12G10980, OBART02G21380, OBART11G12640, OBART03G33470, OBART12G09570, OBART05G17450, OBART01G38980
